Organism: Rattus norvegicus (translated from human by orthology)

Regulation collected from pathway and interaction resources:
1. Rnf8 (E3 ubiquitin-protein ligase RNF8) activates [this gene product] [SIGNOR; PMID 22101936]
2. Signalling regulators without a cited paper, each acts on [this gene product]: Cdk1 [PhosphoSite, iPTMnet]
3. Znf143 (Zinc finger protein 143) induces transcription of [this gene product] [ExTRI, NTNU.Curated; PMID 1386897, 16648583, 19823669, 23870664, 8566747, 9566870]
4. Binding partners, no direction known: Ctc1 [DIP, HINT; PMID 22763445, 25172512]; Stn1 [DIP, HINT; PMID 22763445, 25172512]; Tert [DIP, HINT, HPRD; PMID 17237767, 25172512]

Target: Tpp1
Identifier: A0A8I6GJE9